Pathway: Methane metabolism - Polaribacter cellanae
KEGG pathway pcea00680
Organism: Polaribacter cellanae (Prokaryotes > Bacteria > Bacteroidota > Polaribacter)
Projected from a reference pathway through KEGG orthologs, so not all of it need apply to this organism.
Only part of this genome's gene assignments is listed here.
Class: Metabolism > Energy metabolism

Methane is metabolized principally by methanotrophs and methanogens in the global carbon cycle. Methanotrophs consume methane as the only source of carbon, while methanogens produce methane as a metabolic byproduct. Methylotrophs, which are microorganisms that can obtain energy for growth by oxidizing one-carbon compounds, such as methanol and methane, are situated between methanotrophs and methanogens. Methanogens can obtain energy for growth by converting a limited number of substrates to methane under anaerobic conditions. Three types of methanogenic pathways are known: CO2 to methane, methanol to methane, and acetate to methane. Methanogens use 2-mercaptoethanesulfonate (CoM; coenzyme M) as the terminal methyl carrier in methanogenesis and have four enzymes for CoM biosynthesis. Coenzyme B-Coenzyme M heterodisulfide reductase (Hdr), requiring for the final reaction steps of methanogenic pathway, is divided into two types: cytoplasmic HdrABC in most methanogens and membrane-bound HdrED in Methanosarcina species. In methanotrophs and methyltrophs methane is oxidized to form formaldehyde, which is at the diverging point for further oxidation to CO2 for energy source and assimilation for biosynthesis. There are three pathways that convert formaldehyde to C2 or C3 compounds: serine pathway, ribulose monophosphate pathway, and xylulose monophosphate pathway. The first two pathways are found in prokaryotes and the third is found in yeast. As a special case of methylotrophs, various amines can be used as carbon sources in trimethylamine metabolism.

Serine biosynthesis, glycerate-3P => serine (module M00020, partly present)
1) 3-Phospho-D-glycerate => 3-Phosphonooxypyruvate. 3-Phospho-D-glycerate + NAD+ <=> 3-Phosphonooxypyruvate + NADH + H+ (R01513, EC 1.1.1.95). Catalysed by D-3-phosphoglycerate dehydrogenase / 2-oxoglutarate reductase: J3359_03795, serA (J3359_06260), J3359_10900.
2) 3-Phosphonooxypyruvate => O-Phospho-L-serine. O-Phospho-L-serine + 2-Oxoglutarate <=> 3-Phosphonooxypyruvate + L-Glutamate (R04173, EC 2.6.1.52). Catalysed by phosphoserine aminotransferase: serC (J3359_03790).
3) O-Phospho-L-serine => L-Serine. Reaction R00582.

Formaldehyde assimilation, xylulose monophosphate pathway (module M00344, partly present)
1) Formaldehyde => Glycerone. Reaction R01440.
2) Glycerone => Glycerone phosphate. Reaction R01011.
3) Glycerone phosphate <=> D-Fructose 1,6-bisphosphate. D-Fructose 1,6-bisphosphate <=> Glycerone phosphate + D-Glyceraldehyde 3-phosphate (R01068, EC 4.1.2.13). Catalysed by fructose-bisphosphate aldolase, class II: fbaA (J3359_13005).
4) D-Fructose 1,6-bisphosphate => D-Fructose 6-phosphate. D-Fructose 1,6-bisphosphate + H2O <=> D-Fructose 6-phosphate + Orthophosphate (R00762, EC 3.1.3.11). Catalysed by fructose-1,6-bisphosphatase I: fbp (J3359_07110).

Further reactions
Glycine => L-Serine. 5,10-Methylenetetrahydrofolate + Glycine + H2O <=> Tetrahydrofolate + L-Serine (R00945, EC 2.1.2.1). Catalysed by glycine hydroxymethyltransferase: J3359_02440.
2-Phospho-D-glycerate <=> Phosphoenolpyruvate. 2-Phospho-D-glycerate <=> Phosphoenolpyruvate + H2O (R00658, EC 4.2.1.11). Catalysed by enolase 1/2/3: eno (J3359_06635).
Phosphoenolpyruvate => Oxaloacetate. Orthophosphate + Oxaloacetate <=> H2O + Phosphoenolpyruvate + CO2 (R00345, EC 4.1.1.31). Catalysed by phosphoenolpyruvate carboxylase: J3359_14295.
Oxaloacetate => (S)-Malate. (S)-Malate + NAD+ <=> Oxaloacetate + NADH + H+ (R00342, EC 1.1.1.37). Catalysed by malate dehydrogenase: mdh (J3359_15345).
Acetate <=> Acetyl phosphate. ATP + Acetate <=> ADP + Acetyl phosphate (R00315, EC 2.7.2.1). Catalysed by acetate kinase: J3359_17945.
Acetyl phosphate <=> Acetyl-CoA. Acetyl-CoA + Orthophosphate <=> CoA + Acetyl phosphate (R00230, EC 2.3.1.8). Catalysed by phosphate acetyltransferase: pta (J3359_17950).
Acetate <=> Acetyl-CoA. ATP + Acetate + CoA <=> AMP + Diphosphate + Acetyl-CoA (R00235, EC 6.2.1.1). Catalysed by acetyl-CoA synthetase: acs (J3359_16660).
(2R)-3-Sulfolactate => 3-Sulfopyruvate. (2R)-3-Sulfolactate + NAD+ <=> 3-Sulfopyruvate + NADH + H+ (R07136, EC 1.1.1.37). Catalysed by malate dehydrogenase: mdh.
D-Fructose 6-phosphate => D-Fructose 1,6-bisphosphate. ATP + D-Fructose 6-phosphate <=> ADP + D-Fructose 1,6-bisphosphate (R00756, EC 2.7.1.11). Catalysed by 6-phosphofructokinase 1: pfkA (J3359_17850).
L-Serine => 5,10-Methylenetetrahydromethanopterin. L-Serine + 5,6,7,8-Tetrahydromethanopterin <=> 5,10-Methylenetetrahydromethanopterin + Glycine + H2O (R09099, EC 2.1.2.1). Catalysed by glycine hydroxymethyltransferase: J3359_02440.
2-Phospho-D-glycerate <=> 3-Phospho-D-glycerate (R01518, EC 5.4.2.12). Catalysed by 2,3-bisphosphoglycerate-independent phosphoglycerate mutase: J3359_07430.
